Organism: Gemmatirosa kalamazoonensis KBS708, genome GCF_000522985.1 (Other_Bacteria); 11 of 16 orthologous groups of one pathway present.

- GltA, Citrate synthase (COG0372; EC 2.3.3.16): J421_RS03355 (WP_025409753.1, 358 aa), J421_RS03360 (WP_025409754.1, 382 aa), J421_RS12505 (WP_025411516.1, 463 aa)
- AcnA, Aconitase A (COG1048; EC 4.2.1.3): J421_RS21320 (WP_025413205.1, 981 aa)
- Icd, Isocitrate dehydrogenase (COG0538; EC 1.1.1.42): J421_RS32130 (WP_148306362.1, 1391 aa)
- LeuB, Isocitrate dehydrogenase (COG0473; EC 1.1.1.42): J421_RS19865 (WP_025412921.1, 338 aa), J421_RS24150 (WP_104023374.1, 363 aa)
- SucA, 2-oxoglutarate dehydrogenase complex, dehydrogenase (E1) component (COG0567; EC 1.2.4.2): J421_RS00335 (WP_104022080.1, 921 aa)
- SucD, Succinyl-CoA synthetase, alpha subunit (COG0074; EC 6.2.1.5): J421_RS16490 (WP_025412281.1, 290 aa)
- SucC, Succinyl-CoA synthetase, beta subunit (COG0045; EC 6.2.1.5): J421_RS16495 (WP_025412282.1, 384 aa)
- SdhA, Succinate dehydrogenase, flavoprotein subunit (COG1053; EC 1.3.5.1): J421_RS16595 (WP_025412302.1, 638 aa), J421_RS25010 (WP_025413853.1, 604 aa)
- SdhB/FrdB, Succinate dehydrogenase, Fe-S protein subunit (COG0479; EC 1.3.5.1): J421_RS16590 (WP_025412301.1, 258 aa)
- Mdh, Malate dehydrogenase (COG0039; EC 1.1.1.37): J421_RS03280 (WP_025409738.1, 314 aa), J421_RS16605 (WP_025412304.1, 309 aa)
- AllD, Malate dehydrogenase (COG2055; EC 1.1.1.37): J421_RS03565 (WP_025409795.1, 332 aa)
Not found in this genome: AcnB (COG1049), IcdM (COG2838), TtdA (COG1951), FumA (COG1838), FumC (COG0114)

Pathway or system: TCA cycle.
